Corynebacterium-Pseudopelargi (paromita98/RECONSTRUCTION-OF-GENOME-SCALE-METABOLIC-MODEL): choline degradation II
Organism: Corynebacterium pseudopelargi
4 reactions and 1 gene.

1. Choline:oxygen 1-oxidoreductase (rxn00032_c0), EC 1.1.3.17
   O2 + 2 Choline -> 2 H2O + 2 Betaine aldehyde  (cytosol)
   Genes: NZ_CP033898_1_152424_154043

2. betaine aldehyde:oxygen oxidoreductase (rxn11743_c0), EC 1.1.3.17
   H2O + O2 + Betaine aldehyde -> H+ + H2O2 + BET  (cytosol)
   Genes: NZ_CP033898_1_152424_154043

3. Choline:oxygen 1-oxidoreductase (rxn00752_c0), EC 1.1.3.17
   O2 + Choline -> H2O2 + Betaine aldehyde  (cytosol)
   Genes: NZ_CP033898_1_152424_154043

4. choline oxidase (rxn11744_c0), EC 1.1.3.17
   H2O + 2 O2 + Choline -> H+ + 2 H2O2 + BET  (cytosol)
   Genes: NZ_CP033898_1_152424_154043